Alanine, aspartate and glutamate metabolism - Cellulomonas xiejunii
KEGG pathway cxie00250
Organism: Cellulomonas xiejunii (Prokaryotes > Bacteria > Actinomycetota > Cellulomonas)
Derived from the reference map by orthology, which does not show that the pathway is active here.
Class: Metabolism > Amino acid metabolism

## GABA (gamma-Aminobutyrate) shunt (module M00027, partly present)
1. L-Glutamate => 4-Aminobutanoate. L-Glutamate <=> 4-Aminobutanoate + CO2 (R00261, EC 4.1.1.15). Catalysed by glutamate decarboxylase: NP048_06340.
2. 4-Aminobutanoate <=> Succinate semialdehyde. Reaction R01648 or R10178. No gene is listed for this step.
3. Succinate semialdehyde => Succinate. Succinate semialdehyde + NAD+ + H2O <=> Succinate + NADH + H+ (R00713, EC 1.2.1.16). Catalysed by succinate-semialdehyde dehydrogenase / glutarate-semialdehyde dehydrogenase: NP048_07585, NP048_13050. Alternatively: Succinate semialdehyde + NADP+ + H2O <=> Succinate + NADPH + H+ (R00714, EC 1.2.1.16, 1.2.1.79). Catalysed by succinate-semialdehyde dehydrogenase / glutarate-semialdehyde dehydrogenase: NP048_07585, NP048_13050.

## Further reactions
L-Glutamate <=> Ammonia + 2-Oxoglutarate. L-Glutamate + NAD+ + H2O <=> 2-Oxoglutarate + Ammonia + NADH + H+ (R00243, EC 1.4.1.3). Catalysed by glutamate dehydrogenase (NAD(P)+): NP048_12155.
L-Glutamate <=> Ammonia + 2-Oxoglutarate. L-Glutamate + NADP+ + H2O <=> 2-Oxoglutarate + Ammonia + NADPH + H+ (R00248, EC 1.4.1.13, 1.4.1.3, 1.4.1.4). Catalysed by glutamate dehydrogenase (NAD(P)+): NP048_12155; glutamate dehydrogenase (NADP+): gdhA (NP048_14835); glutamate synthase (NADPH) large chain: gltB (NP048_10065); glutamate synthase (NADPH) small chain: NP048_10060.
L-Glutamine + 2-Oxoglutarate => L-Glutamate. 2 L-Glutamate + NADP+ <=> L-Glutamine + 2-Oxoglutarate + NADPH + H+ (R00114, EC 1.4.1.13). Catalysed by glutamate synthase (NADPH) large chain: gltB; glutamate synthase (NADPH) small chain: NP048_10060.
L-Glutamate => L-Glutamine. ATP + L-Glutamate + Ammonia <=> ADP + Orthophosphate + L-Glutamine (R00253, EC 6.3.1.2). Catalysed by glutamine synthetase: glnA (NP048_10720), glnA (NP048_10750).
L-Glutamine => Ammonia + L-Glutamate. L-Glutamine + H2O <=> L-Glutamate + Ammonia (R00256, EC 3.5.1.2, 6.3.5.5). Catalysed by glutaminase: glsA (NP048_06335); carbamoyl-phosphate synthase large subunit: carB (NP048_09350); carbamoyl-phosphate synthase small subunit: carA (NP048_09345); phosphoribosylformylglycinamidine synthase subunit PurQ / glutaminase: purQ (NP048_15135).
L-Glutamine => Carbamoyl phosphate. 2 ATP + L-Glutamine + HCO3- + H2O <=> 2 ADP + Orthophosphate + L-Glutamate + Carbamoyl phosphate (R00575, EC 6.3.5.5). Catalysed by carbamoyl-phosphate synthase large subunit: carB; carbamoyl-phosphate synthase small subunit: carA.
L-Glutamine => D-Glucosamine 6-phosphate. L-Glutamine + D-Fructose 6-phosphate <=> L-Glutamate + D-Glucosamine 6-phosphate (R00768, EC 2.6.1.16). Catalysed by glutamine---fructose-6-phosphate transaminase (isomerizing): glmS (NP048_13190).
L-Glutamine => 5-Phosphoribosylamine. 5-Phosphoribosylamine + Diphosphate + L-Glutamate <=> L-Glutamine + 5-Phospho-alpha-D-ribose 1-diphosphate + H2O (R01072, EC 2.4.2.14). Catalysed by amidophosphoribosyltransferase: purF (NP048_14800).
(S)-1-Pyrroline-5-carboxylate <=> L-Glutamate. (S)-1-Pyrroline-5-carboxylate + NAD+ + 2 H2O <=> L-Glutamate + NADH + H+ (R00707, EC 1.2.1.88). Catalysed by RHH-type transcriptional regulator, proline utilization regulon repressor / proline dehydrogenase / delta 1-pyrroline-5-carboxylate dehydrogenase: NP048_12370.
(S)-1-Pyrroline-5-carboxylate <=> L-Glutamate. (S)-1-Pyrroline-5-carboxylate + NADP+ + 2 H2O <=> L-Glutamate + NADPH + H+ (R00708, EC 1.2.1.88). Catalysed by RHH-type transcriptional regulator, proline utilization regulon repressor / proline dehydrogenase / delta 1-pyrroline-5-carboxylate dehydrogenase: NP048_12370.
L-Alanine <=> Pyruvate. L-Alanine + 2-Oxoglutarate <=> Pyruvate + L-Glutamate (R00258, EC 2.6.1.2). Catalysed by alanine-synthesizing transaminase: NP048_03715.
Pyruvate => L-Alanine. L-Alanine + NAD+ + H2O <=> Pyruvate + Ammonia + NADH + H+ (R00396, EC 1.4.1.1). Catalysed by alanine dehydrogenase: ald (NP048_10245).
L-Aspartate <=> Oxaloacetate. L-Aspartate + 2-Oxoglutarate <=> Oxaloacetate + L-Glutamate (R00355, EC 2.6.1.1). Catalysed by aspartate aminotransferase: NP048_13550.
L-Aspartate => Oxaloacetate. L-Aspartate + H2O + Oxygen <=> Oxaloacetate + Ammonia + Hydrogen peroxide (R00357, EC 1.4.3.16). Catalysed by L-aspartate oxidase: NP048_03455.
L-Aspartate <=> D-Aspartate (R00491, EC 5.1.1.13). Catalysed by aspartate racemase: NP048_08620.
L-Aspartate => N6-(1,2-Dicarboxyethyl)-AMP. GTP + IMP + L-Aspartate <=> GDP + Orthophosphate + N6-(1,2-Dicarboxyethyl)-AMP (R01135, EC 6.3.4.4). Catalysed by adenylosuccinate synthase: NP048_15170.
N6-(1,2-Dicarboxyethyl)-AMP => Fumarate. N6-(1,2-Dicarboxyethyl)-AMP <=> Fumarate + AMP (R01083, EC 4.3.2.2). Catalysed by adenylosuccinate lyase: purB (NP048_17795).
L-Aspartate => N-Carbamoyl-L-aspartate. Carbamoyl phosphate + L-Aspartate <=> Orthophosphate + N-Carbamoyl-L-aspartate (R01397, EC 2.1.3.2). Catalysed by aspartate carbamoyltransferase catalytic subunit: NP048_09330.
L-Aspartate => N-(L-Arginino)succinate. ATP + L-Citrulline + L-Aspartate <=> AMP + Diphosphate + N-(L-Arginino)succinate (R01954, EC 6.3.4.5). Catalysed by argininosuccinate synthase: NP048_08175.
N-(L-Arginino)succinate => Fumarate. N-(L-Arginino)succinate <=> Fumarate + L-Arginine (R01086, EC 4.3.2.1). Catalysed by argininosuccinate lyase: argH (NP048_08180).

## Compounds on the reference map, across all species
Ammonia; Pyruvate; L-Glutamate; 2-Oxoglutarate; Oxaloacetate; L-Alanine; Succinate; L-Aspartate; L-Glutamine; Fumarate; L-Asparagine; Citrate; Carbamoyl phosphate; Succinate semialdehyde; 4-Aminobutanoate; D-Glucosamine 6-phosphate; D-Aspartate; N-Carbamoyl-L-aspartate; 2-Oxoglutaramate; N-Acetyl-L-aspartate; 2-Oxosuccinamate; 5-Phosphoribosylamine; N-(L-Arginino)succinate; N6-(1,2-Dicarboxyethyl)-AMP; (S)-1-Pyrroline-5-carboxylate; N-Acetylaspartylglutamate; beta-Citryl-L-glutamate; N-Acetylaspartylglutamylglutamate

## Related pathways
Glycolysis / Gluconeogenesis; Citrate cycle (TCA cycle); Arginine biosynthesis; Purine metabolism; Pyrimidine metabolism; Glycine, serine and threonine metabolism; Monobactam biosynthesis; Lysine biosynthesis; Arginine and proline metabolism; Histidine metabolism; beta-Alanine metabolism; Cyanoamino acid metabolism; D-Amino acid metabolism; Glutathione metabolism; Amino sugar and nucleotide sugar metabolism; Pyruvate metabolism; Glyoxylate and dicarboxylate metabolism; Butanoate metabolism; C5-Branched dibasic acid metabolism; Nicotinate and nicotinamide metabolism; Pantothenate and CoA biosynthesis; Porphyrin metabolism; Nitrogen metabolism
